L-cysteine biosynthesis in Variimorphobacter saccharofermentans

Class: Amino-acid biosynthesis. Proteins placed by automatic annotation (unreviewed entries).

Sub-pathway: L-cysteine from L-serine
Step 1 of 2: serine O-acetyltransferase (EC 2.3.1.30). Genes: cysE (H0486_13005, A0A839K3N5)
  L-serine + acetyl-CoA = O-acetyl-L-serine + CoA [RHEA:24560]
Step 2 of 2: cysteine synthase (EC 2.5.1.47). Genes: cysK (H0486_07305, A0A839JZ51), cysK (H0486_09530, A0A839K299)
  O-acetyl-L-serine + hydrogen sulfide = L-cysteine + acetate [RHEA:14829]
